Organism: Davidia involucrata
Source: MapMan bin assignment (PLAZA 5.0)

Genes assigned to this bin (5):
Dinv13610, Dinv15993, Dinv24153, Dinv42619, Dinv44856

MapMan bin: Chromatin organisation > DNA methylation > RNA-directed DNA methylation (RdDM) pathway > downstream SUVH-DNAJ methylation reader complex > chaperone component DNAJ1/2
Identifier: 12.5.1.16.2
Parent bin: Chromatin organisation > DNA methylation > RNA-directed DNA methylation (RdDM) pathway > downstream SUVH-DNAJ methylation reader complex
